FAD biosynthesis in Janibacter indicus

Class: Cofactor biosynthesis. Proteins placed by automatic annotation (unreviewed entries).

Sub-pathway: FAD from FMN
Step 1 of 1: FAD synthase (EC 2.7.7.2); riboflavin kinase (EC 2.7.1.26). Genes: ASJ30_05470 (A0A1L3MF55)
  FMN + ATP + H(+) = FAD + diphosphate [RHEA:17237]
  riboflavin + ATP = FMN + ADP + H(+) [RHEA:14357]
